Organism: Anaerobacillus alkalidiazotrophicus. Proteins placed by automatic annotation (unreviewed entries).

Sub-pathway: alpha-ribazole from 5,6-dimethylbenzimidazole
Step 1 of 2: nicotinate-nucleotide--dimethylbenzimidazole phosphoribosyltransferase (EC 2.4.2.21). Genes: cobT (BKP45_14115, A0A1S2M6K3)
  5,6-dimethylbenzimidazole + nicotinate beta-D-ribonucleotide = alpha-ribazole 5'-phosphate + nicotinate + H(+) [RHEA:11196]

Pathway: alpha-ribazole biosynthesis (nucleoside biosynthesis) in Anaerobacillus alkalidiazotrophicus.
